# Nucleocytoplasmic transport - Nicotiana sylvestris (wood tobacco)
KEGG pathway nsy03013
Organism: Nicotiana sylvestris (wood tobacco) (Eukaryotes > Plants > Eudicots > Nightshade family)
Genes are placed on KEGG's reference pathway by orthology. The organism may not use every step.
Class: Genetic Information Processing > Translation

[Genes]
104219919: aladin isoform X2 [K14320]
104245108: zinc finger CCCH domain-containing protein 16 isoform X1 [K14321]
104231651: mRNA export factor GLE1-like isoform X1 [K18723]
104234560: mRNA export factor GLE1-like isoform X1 [K18723]
104247340: DEAD-box ATP-dependent RNA helicase 38 [K18655; EC 5.6.2.7]
104247485: DEAD-box ATP-dependent RNA helicase 38-like [K18655; EC 5.6.2.7]
104219221: protein RAE1 [K14298]
104215432: nuclear pore complex protein NUP98A-like isoform X1 [K14297]
104215433: nuclear pore complex protein NUP98A-like isoform X1 [K14297]
104219367: nuclear pore complex protein NUP98A isoform X1 [K14297]
104224181: nuclear pore complex protein NUP96 [K14297]
104225914: nuclear pore complex protein NUP214 isoform X1 [K14317]
104212449: nuclear pore complex protein NUP88 isoform X1 [K14318]
104211244: RAN GTPase-activating protein 2 [K14319]
104242850: RAN GTPase-activating protein 1 [K14319]
104219914: ubiquitin-conjugating enzyme E2 10 [K10577]
104222013: SUMO-conjugating enzyme SCE1-like isoform X1 [K10577]
104230404: SUMO-conjugating enzyme SCE1-like [K10577]
104232016: SUMO-conjugating enzyme SCE1 [K10577]
104239979: SUMO-conjugating enzyme SCE1-like [K10577]
104225265: nuclear pore complex protein NUP160 isoform X1 [K14303]
104223085: nuclear pore complex protein NUP85 isoform X1 [K14304]
104211403: protein transport protein SEC13 homolog B [K14004]
104212063: protein transport protein SEC13 homolog B-like [K14004]
104216238: protein transport protein SEC13 homolog B-like [K14004]
104248172: protein transport protein SEC13 homolog B-like [K14004]
104246045: nuclear pore complex protein NUP107 isoform X1 [K14301]
104239479: nuclear pore complex protein NUP133 [K14300]
104233818: protein SEH1 [K14299]
104238678: nuclear pore complex protein NUP43 [K14305]
104245914: nuclear pore complex protein NUP62 [K14306]
104210201: nuclear pore complex protein NUP58 [K14307]
104220264: nuclear pore complex protein NUP54 [K14308]
104222422: nuclear pore complex protein NUP205 [K14310]
104242497: uncharacterized protein isoform X1 [K14311]
104249584: nuclear pore complex protein NUP155 [K14312]
104242925: nuclear pore complex protein NUP93A isoform X1 [K14309]
104246996: nuclear pore complex protein NUP35 [K14313]
104225415: uncharacterized protein [K14315]
104213333: nuclear pore complex protein GP210 [K14314]
104224629: uncharacterized protein [K20724]
104231872: uncharacterized protein [K20724]
104243124: nuclear-pore anchor [K09291]
104234987: uncharacterized protein isoform X1 [K14295]
104212815: importin subunit alpha-1b-like [K15042]
104215391: importin subunit alpha-2-like [K15042]
104223204: importin subunit alpha-1b-like [K15042]
104230559: importin subunit alpha-2-like [K15042]
104231841: importin subunit alpha-9 [K15042]
104236794: importin subunit alpha [K15042]
104242786: importin subunit alpha-2-like [K15042]
104242812: importin subunit alpha-4 [K15042]
104249903: importin subunit alpha-1-like isoform X1 [K15042]
104232625: importin subunit beta-1 [K14293]
104232871: importin subunit beta-1-like [K14293]
104234627: importin subunit beta-1-like [K14293]
104238765: importin subunit beta-1-like [K14293]
104227508: transportin-1-like [K18752]
104239811: transportin-1-like [K18752]
104230262: transportin MOS14 isoform X1 [K15436]
104248310: transportin MOS14 isoform X1 [K15436]
104229122: uncharacterized protein [K20221]
104210504: uncharacterized protein [K20222]
104212510: uncharacterized protein isoform X1 [K20222]
104217451: uncharacterized protein isoform X1 [K20222]
104220874: uncharacterized protein isoform X4 [K20222]
104222020: importin subunit beta-3-like isoform X1 [K20222]
104224465: uncharacterized protein isoform X2 [K20222]
104224466: uncharacterized protein isoform X2 [K20222]
104225517: uncharacterized protein isoform X1 [K20222]
104228570: uncharacterized protein [K20222]
104233014: uncharacterized protein isoform X1 [K20222]
104238646: uncharacterized protein [K20222]
104243122: uncharacterized protein isoform X1 [K20222]
104249429: uncharacterized protein [K20222]
104242680: importin beta-like SAD2 [K20223]
104228275: uncharacterized protein [K20224]
104219088: uncharacterized protein [K25201]
104224452: uncharacterized protein [K13151]
104216061: protein EXPORTIN 1A [K14290]
104230338: protein EXPORTIN 1A-like isoform X1 [K14290]
104232923: exportin-2 [K18423]
104228813: exportin-T [K14288]
104220425: uncharacterized protein isoform X1 [K25203]
104231449: protein HASTY 1 isoform X1 [K14289]
104210249: uncharacterized protein [K18460]
RAN (104228696): RAN, member RAS oncogene family [K07936]
104236481: GTP-binding nuclear protein Ran-A1 [K07936]
104214738: elongation factor 1-alpha-like [K03231]
104223339: elongation factor 1-alpha-like [K03231]
104231890: elongation factor 1-alpha [K03231]
104237513: elongation factor 1-alpha-like [K03231]
104240657: elongation factor 1-alpha-like [K03231]
104240709: elongation factor 1-alpha-like [K03231]
104240986: uncharacterized protein [K14291]
104241200: uncharacterized protein [K14291]
104220669: nuclear cap-binding protein subunit 1 isoform X1 [K12882]
104211511: nuclear cap-binding protein subunit 2 [K12883]
104224563: nuclear cap-binding protein subunit 2-like [K12883]
104225608: nuclear cap-binding protein subunit 2-like [K12883]
138891274: nuclear cap-binding protein subunit 2-like [K12883]
104228569: uncharacterized protein [K07562]
104211074: RNA-binding protein Y14A-like [K12876]
104237955: RNA-binding protein Y14A-like [K12876]
104212926: protein mago nashi homolog [K12877]
104227675: protein mago nashi homolog [K12877]
104214871: eukaryotic initiation factor 4A-3 [K13025; EC 5.6.2.7]
104222647: uncharacterized protein [K12875]
104239460: uncharacterized protein isoform X1 [K12875]
104216229: histone deacetylase complex subunit SAP18 isoform X1 [K14324]
104249551: histone deacetylase complex subunit SAP18 [K14324]
104249751: serine/arginine-rich splicing factor SR45 [K14325]
104234942: uncharacterized protein [K13114]
104216779: THO complex subunit 4A-like [K12881]
104217422: THO complex subunit 4B-like isoform X1 [K12881]
104236935: THO complex subunit 4A-like [K12881]
104238622: THO complex subunit 4D [K12881]
104247393: THO complex subunit 4A [K12881]
104227740: regulator of nonsense transcripts UPF2 [K14327]
104225032: regulator of nonsense transcripts UPF3-like isoform X1 [K14328]
104234175: regulator of nonsense transcripts UPF3-like [K14328]
104211317: DEAD-box ATP-dependent RNA helicase 15-like [K12812; EC 5.6.2.7]
104222379: DEAD-box ATP-dependent RNA helicase 15-like isoform X1 [K12812; EC 5.6.2.7]
104231980: DEAD-box ATP-dependent RNA helicase 15 isoform X1 [K12812; EC 5.6.2.7]
104236941: uncharacterized protein [K13171]
104238411: partner of Y14 and mago [K14294]
104222030: THO complex subunit 1 isoform X1 [K12878]
104212507: THO complex subunit 2 [K12879]
104240433: THO complex subunit 5B [K13174]
104209956: uncharacterized protein [K13175]
104240946: THO complex subunit 7A-like [K13176]
104243774: THO complex subunit 7A-like [K13176]
104214180: THO complex subunit 3 [K12880]
